MapMan bin: Nucleotide metabolism > purines > catabolism > NSH1-NSH2 nucleoside hydrolase heterodimer > component NSH1
Species: Salvia bowleyana
Database: MapMan bin assignment (PLAZA 5.0)
Identifier: 6.1.5.3.1
Parent bin: Nucleotide metabolism > purines > catabolism > NSH1-NSH2 nucleoside hydrolase heterodimer

Genes assigned to this bin (1):
- SalBow3G1480
